# Teichoic acid biosynthesis - Pirellula sp. SH-Sr6A
KEGG pathway pir00552
Organism: Pirellula sp. SH-Sr6A (Prokaryotes > Bacteria > Planctomycetota > Pirellula)
Projected from a reference pathway through KEGG orthologs, so not all of it need apply to this organism.
Class: Metabolism > Glycan biosynthesis and metabolism

[Reactions]
di-trans,poly-cis-Undecaprenyl diphosphate => di-trans,poly-cis-Undecaprenyl phosphate. di-trans,poly-cis-Undecaprenyl diphosphate + H2O <=> di-trans,poly-cis-Undecaprenyl phosphate + Orthophosphate (R05627, EC 3.6.1.27). Catalysed by undecaprenyl-diphosphatase: uppP (VN12_21330).
UDP-N-acetyl-D-glucosamine + di-trans,poly-cis-Undecaprenyl phosphate => N-Acetyl-alpha-D-glucosaminyl-diphospho-ditrans,octacis-undecaprenol. UDP-N-acetyl-D-glucosamine + di-trans,poly-cis-Undecaprenyl phosphate <=> N-Acetyl-alpha-D-glucosaminyl-diphospho-ditrans,octacis-undecaprenol + UMP (R12859, EC 2.7.8.33). Catalysed by UDP-GlcNAc:undecaprenyl-phosphate/decaprenyl-phosphate GlcNAc-1-phosphate transferase: tagO_1 (VN12_03690), tagO_2 (VN12_13315).
N-Acetyl-alpha-D-glucosaminyl-diphospho-ditrans,octacis-undecaprenol + UDP-N-acetyl-D-mannosamine => N-Acetyl-beta-D-mannosaminyl-(1->4)-N-acetyl-alpha-D-glucosaminyl-diphospho-ditrans,octacis-undecaprenol. UDP-N-acetyl-D-mannosamine + N-Acetyl-alpha-D-glucosaminyl-diphospho-ditrans,octacis-undecaprenol <=> N-Acetyl-beta-D-mannosaminyl-(1->4)-N-acetyl-alpha-D-glucosaminyl-diphospho-ditrans,octacis-undecaprenol + UDP (R06129, EC 2.4.1.187). Catalysed by N-acetylglucosaminyldiphosphoundecaprenol N-acetyl-beta-D-mannosaminyltransferase: tagA_1 (VN12_07760).

[Other genes on the map]
tagA_2 (VN12_20530): Putative N-acetylmannosaminyltransferase
